Clusters of the STRING functional association network
Organism: Ovis aries

Mixed, incl. Transmembrane and coiled-coil domain-containing protein 2/5, and Signal transduction by L1: W5P494_SHEEP, WFDC9, IQCM, SMIM35, C13orf42, ZNF449, VSIG10L2, RNF227
Lipocalin, and Lipocalin, ApoD type: W5NQC4_SHEEP, W5NS55_SHEEP, W5NSF8_SHEEP, W5NSZ9_SHEEP, W5NUE4_SHEEP, LCN8, W5NUR0_SHEEP, LCN1, W5NV32_SHEEP, W5P4T6_SHEEP, W5P559_SHEEP, TEDDM1, LOC101109939, LOC101110208, AQP1, W5PGN0_SHEEP, W5PGV5_SHEEP, W5PGW3_SHEEP, W5PH68_SHEEP, W5PHA2_SHEEP, W5PHM2_SHEEP, LOC101116799, W5PZN0_SHEEP, APOD
Lipocalin, OBP-like, and Von Ebners gland protein/ Bos/Can allergen: LCN1, W5NV32_SHEEP, W5P559_SHEEP, LOC101110208, W5PGN0_SHEEP, W5PGW3_SHEEP, W5PH68_SHEEP, W5PHA2_SHEEP, W5PHM2_SHEEP, LOC101116799, W5PZN0_SHEEP
Von Ebners gland protein/ Bos/Can allergen, and Lipocalin, OBP-like: W5NV32_SHEEP, W5P559_SHEEP, W5PGN0_SHEEP, W5PH68_SHEEP, LOC101116799
Mixed, incl. Importin-beta, N-terminal domain, and Ran GTPase: IPO13, XPO6, KPNA4, IPO5, RCC1, NUTF2, XPOT, RANBP3, IPO11, NUP214, KPNB1, KPNA3, XPO7, RAN-2, TNPO2, CSE1L, IPO7, XPO4, ADGRD1, RAN, RANBP1, W5QBU8_SHEEP, KPNA7, IPO9, IPO4, IPO8, KPNA1, XPO1, W5QIZ8_SHEEP
Cytosolic small ribosomal subunit, and Ribosomal L28e/Mak16: W5NQI6_SHEEP, RPS8, RPL28, RPS9, RPS5, RPS7, W5P7Z1_SHEEP, RPL29, RPL11, RPS19, RPS18, RPS10, RPS3, W5PR95_SHEEP, FAU, RPS21, RPS11, RPS17, RPS20, RPL32, RPS26, W5QFG9_SHEEP
Mixed, incl. NLS-dependent protein nuclear import complex, and Ran (Ras-related nuclear proteins) /TC4 subfamily of small GTPases: KPNA4, RCC1, NUTF2, RANBP3, NUP214, KPNB1, KPNA3, CSE1L, ADGRD1, RAN, RANBP1, W5QBU8_SHEEP, KPNA7, KPNA1, XPO1, W5QIZ8_SHEEP
Lipocalin: W5NQC4_SHEEP, W5NS55_SHEEP, W5NSF8_SHEEP, LCN8, W5NUR0_SHEEP, W5P4T6_SHEEP, AQP1
Ran-binding domain, and Exportin-1/5: RANBP3, NUP214, ADGRD1, RANBP1, XPO1
Mostly uncharacterized, incl. Jacalin-like lectin domain, and PMG protein: ZG16B, GML, W5NPW6_SHEEP, W5NPY4_SHEEP, LOC101115597, KRTAP13-4, LOC101116626, LY6L, W5NTS0_SHEEP, C16orf90, EFEMP1, FAM241A, W5P0K0_SHEEP, W5P0P8_SHEEP, TMEM92, ERICH4, LOC101109142, C1orf87, W5PMI9_SHEEP, HEMGN, W5PQ72_SHEEP, W5PQA9_SHEEP, W5PQD0_SHEEP, PATE2, PATE3, W5PQI7_SHEEP, RNASE11, BNIP5, IGIP, GLB1L2, LOC101110099, SCGB2A2, W5Q7N5_SHEEP, CNPY4, ZMYM6, C1H1orf162, W5QEB6_SHEEP, RNASE13, LRIG2, C19orf84, S100PBP
Mostly uncharacterized, incl. PMG protein, and SCAN domain: LOC101115597, KRTAP13-4, LOC101116626, LY6L, W5NTS0_SHEEP, C16orf90, FAM241A, W5P0K0_SHEEP, W5P0P8_SHEEP, TMEM92, ERICH4, LOC101109142, C1orf87, HEMGN, W5PQ72_SHEEP, W5PQA9_SHEEP, W5PQD0_SHEEP, PATE2, PATE3, W5PQI7_SHEEP, RNASE11, BNIP5, IGIP, GLB1L2, W5Q7N5_SHEEP, ZMYM6, C1H1orf162, W5QEB6_SHEEP, RNASE13, C19orf84
Mixed, incl. PMG protein, and SCAN domain: LOC101115597, KRTAP13-4, LOC101116626, W5NTS0_SHEEP, C16orf90, FAM241A, W5P0K0_SHEEP, W5P0P8_SHEEP, TMEM92, ERICH4, LOC101109142, C1orf87, HEMGN, BNIP5, IGIP, W5Q7N5_SHEEP, ZMYM6, C1H1orf162, W5QEB6_SHEEP, C19orf84
Mixed, incl. PMG protein, and SCAN domain: LOC101115597, KRTAP13-4, LOC101116626, W5NTS0_SHEEP, W5P0K0_SHEEP, W5P0P8_SHEEP, TMEM92, LOC101109142, HEMGN, BNIP5, IGIP, C19orf84
Mixed, incl. SCAN domain, and WW domain-binding protein 1: KRTAP13-4, W5P0K0_SHEEP, W5P0P8_SHEEP, TMEM92, HEMGN, BNIP5
Mixed, incl. Domain of unknown function DUF4605, and Zinc finger, MYM-type: FAM241A, ERICH4, W5Q7N5_SHEEP, ZMYM6, C1H1orf162, W5QEB6_SHEEP
Mixed, incl. Pancreatic ribonuclease, and Glycosyl hydrolases family 35: LY6L, W5PQ72_SHEEP, W5PQA9_SHEEP, W5PQD0_SHEEP, PATE2, PATE3, W5PQI7_SHEEP, RNASE11, GLB1L2, RNASE13
Pancreatic ribonuclease, and Glycosyl hydrolases family 35: PATE2, PATE3, RNASE11, GLB1L2, RNASE13
Mixed, incl. Jacalin-like lectin domain, and Uteroglobin family: ZG16B, GML, W5NPW6_SHEEP, W5NPY4_SHEEP, EFEMP1, W5PMI9_SHEEP, LOC101110099, SCGB2A2, CNPY4, LRIG2, S100PBP
Jacalin-like lectin domain, and Epidermal growth factor receptor activity: ZG16B, W5NPW6_SHEEP, W5NPY4_SHEEP, EFEMP1, W5PMI9_SHEEP, S100PBP
Uteroglobin family, and CD59 antigen, conserved site: GML, LOC101110099, SCGB2A2, CNPY4, LRIG2
Mixed, incl. MHC-I family domain, and Domain of unknown function (DUF758): W5NPJ6_SHEEP, W5NRZ4_SHEEP, TNFAIP8L3, ZNF174, LOC105605944, W5NV86_SHEEP, W5NV90_SHEEP, CD1B2_SHEEP, W5NX80_SHEEP, W5NXY6_SHEEP, PPP1R14C, W5P028_SHEEP, LOC443423, DEFB134, PIEZO1, TMEM40, TNFAIP8L1, PTGDS, C1orf56
Mixed, incl. MHC-I family domain, and Prostaglandin metabolism: W5NPJ6_SHEEP, W5NRZ4_SHEEP, ZNF174, LOC105605944, W5NV86_SHEEP, W5NV90_SHEEP, CD1B2_SHEEP, W5NX80_SHEEP, W5NXY6_SHEEP, LOC443423, DEFB134, PTGDS, C1orf56
MHC-I family domain, and Prostaglandin metabolism: W5NPJ6_SHEEP, LOC105605944, CD1B2_SHEEP, LOC443423, PTGDS
Mixed, incl. Exogenous lipid antigen binding, and MHC-I family domain: W5NRZ4_SHEEP, ZNF174, W5NV86_SHEEP, W5NV90_SHEEP, W5NXY6_SHEEP, C1orf56
Mixed, incl. Piezo family, and Guanine salvage: PPP1R14C, W5P028_SHEEP, PIEZO1, TMEM40, TNFAIP8L1
Mixed, incl. Invadopodia formation, and Serpentine type 7TM GPCR chemoreceptor Srsx: TPST2, W5NUN3_SHEEP, W5NV18_SHEEP, W5NVL5_SHEEP, LOC101110674, LOC101115734, LOC101115991, LOC101110970, LOC101114909, LOC101108251, LOC101121373, W5PAT7_SHEEP, LOC101121060, LOC101121310, W5PCA3_SHEEP, W5PCP7_SHEEP, LOC101106767, LOC101114473, MCCD1, LOC101119515, W5PGT4_SHEEP, LOC101120531, LOC101121048, LOC114109578, W5PHB1_SHEEP, W5PID8_SHEEP, LOC101121326, LOC101104115, LOC101108434, W5PKI3_SHEEP, ADGRF4, PDILT, W5PXZ3_SHEEP, W5Q0E8_SHEEP, PRSS55, W5Q2K1_SHEEP, W5Q4B0_SHEEP, W5Q4K8_SHEEP, W5Q6L3_SHEEP, LOC101119769, LOC101113416, W5QBR6_SHEEP, LOC101117238, W5QDC6_SHEEP, RNASE10, W5QEW7_SHEEP, W5QH08_SHEEP, W5QH16_SHEEP
Mixed, incl. Invadopodia formation, and Serpentine type 7TM GPCR chemoreceptor Srsx: TPST2, W5NUN3_SHEEP, W5NV18_SHEEP, W5NVL5_SHEEP, LOC101110674, LOC101115734, LOC101115991, LOC101110970, LOC101114909, LOC101108251, W5PAT7_SHEEP, W5PCA3_SHEEP, W5PCP7_SHEEP, LOC101106767, MCCD1, W5PGT4_SHEEP, LOC101120531, LOC101121048, LOC114109578, W5PHB1_SHEEP, W5PID8_SHEEP, LOC101104115, LOC101108434, W5PKI3_SHEEP, ADGRF4, PDILT, W5PXZ3_SHEEP, W5Q0E8_SHEEP, PRSS55, W5Q2K1_SHEEP, W5Q4B0_SHEEP, W5Q4K8_SHEEP, W5Q6L3_SHEEP, LOC101119769, W5QDC6_SHEEP, RNASE10, W5QEW7_SHEEP, W5QH08_SHEEP
Mostly uncharacterized, incl. Invadopodia formation, and Peptidyl-tyrosine sulfation: TPST2, W5NV18_SHEEP, LOC101115734, LOC101115991, LOC101110970, LOC101114909, LOC101106767, MCCD1, W5PGT4_SHEEP, LOC101120531, LOC101121048, LOC114109578, W5PHB1_SHEEP, W5PID8_SHEEP, LOC101108434, ADGRF4, PDILT, W5Q0E8_SHEEP, PRSS55, W5Q2K1_SHEEP, W5Q4B0_SHEEP, W5Q6L3_SHEEP, LOC101119769, W5QDC6_SHEEP, RNASE10, W5QEW7_SHEEP
Mostly uncharacterized, incl. Extrathymic T cell selection, and OX-2 membrane glycoprotein-like: W5NV18_SHEEP, LOC101114909, LOC101106767, MCCD1, W5PGT4_SHEEP, LOC101120531, LOC101121048, W5PHB1_SHEEP, W5PID8_SHEEP, LOC101108434, W5Q2K1_SHEEP, W5Q6L3_SHEEP, LOC101119769, W5QDC6_SHEEP, W5QEW7_SHEEP
Mixed, incl. OX-2 membrane glycoprotein-like, and Tumor necrosis factor receptor member 16, transmembrane domain: W5NV18_SHEEP, LOC101114909, LOC101121048, W5PID8_SHEEP, W5QDC6_SHEEP, W5QEW7_SHEEP
Mixed, incl. Extrathymic T cell selection, and Innate immune response in mucosa: MCCD1, W5PGT4_SHEEP, W5PHB1_SHEEP, LOC101108434, W5Q2K1_SHEEP, W5Q6L3_SHEEP
Mixed, incl. Invadopodia formation, and Peptidyl-tyrosine sulfation: TPST2, LOC101115991, LOC101110970, PDILT, PRSS55, RNASE10
NLS-dependent protein nuclear import complex: KPNA4, KPNB1, KPNA3, CSE1L, KPNA1
Mostly uncharacterized, incl. Uncharacterized protein ZNRD1-AS1, and Spermatogenesis-associated protein 21: W5NUN3_SHEEP, W5NVL5_SHEEP, LOC101110674, LOC101108251, W5PAT7_SHEEP, W5PCA3_SHEEP, W5PCP7_SHEEP, LOC101104115, W5PKI3_SHEEP, W5PXZ3_SHEEP, W5Q4K8_SHEEP, W5QH08_SHEEP
Mixed, incl. Serum albumin/Alpha-fetoprotein/Afamin, and Negative regulation of retinoic acid receptor signaling pathway: W5NUN3_SHEEP, W5NVL5_SHEEP, LOC101110674, W5PAT7_SHEEP, W5PXZ3_SHEEP
Mixed, incl. Uncharacterized protein ZNRD1-AS1, and Spermatogenesis-associated protein 21: W5PCA3_SHEEP, LOC101104115, W5PKI3_SHEEP, W5Q4K8_SHEEP, W5QH08_SHEEP
Mixed, incl. Protein of unknown function DUF716, and Claudin: LOC101121060, LOC101121310, LOC101114473, LOC101121326, LOC101113416, W5QBR6_SHEEP, LOC101117238
Mixed, incl. Cytochrome b5-like heme/steroid binding domain superfamily, and AdipoR/Haemolysin-III-related: PAQR7, PAQR8, GTF3C6, NENF, PACC1, LOC101123579, SERBP1, CEP95, PGRMC2, LARP1B, W5Q4C6_SHEEP, PGRMC1, W5Q4M1_SHEEP, W5QB38_SHEEP, LOC101105712, LOC101105206, W5QBE0_SHEEP, PDE4DIP
Mixed, incl. Cytochrome b5-like heme/steroid binding domain superfamily, and AdipoR/Haemolysin-III-related: PAQR7, PAQR8, GTF3C6, NENF, PACC1, SERBP1, CEP95, PGRMC2, LARP1B, W5Q4C6_SHEEP, PGRMC1, W5Q4M1_SHEEP, PDE4DIP
Mixed, incl. AdipoR/Haemolysin-III-related, and Hyaluronan/mRNA-binding protein: PAQR7, PAQR8, GTF3C6, SERBP1, PGRMC2, PGRMC1
